Organism: Tarenaya hassleriana
Source: MapMan bin assignment (PLAZA 5.0)

Genes assigned to this bin (2):
- THA.LOC104814982
- THA.LOC104815300

MapMan bin: Protein homeostasis > ubiquitin-proteasome system > ubiquitin-fold protein deconjugation > ubiquitin deconjugation > UBP deubiquitinase activities > deubiquitinase (UBP22)
Identifier: 19.2.3.1.1.7
Parent bin: Protein homeostasis > ubiquitin-proteasome system > ubiquitin-fold protein deconjugation > ubiquitin deconjugation > UBP deubiquitinase activities
